# Lysine biosynthesis - Serratia nevei
KEGG pathway snev00300
Organism: Serratia nevei (Prokaryotes > Bacteria > Enterobacteria > Serratia)
Projected from a reference pathway through KEGG orthologs, so not all of it need apply to this organism.
Class: Metabolism > Amino acid metabolism

Lysine biosynthesis, succinyl-DAP pathway, aspartate => lysine (module M00016, complete in this genome)
Step 1: L-Aspartate => 4-Phospho-L-aspartate. ATP + L-Aspartate <=> ADP + 4-Phospho-L-aspartate (R00480, EC 2.7.2.4). Catalysed by aspartate kinase: lysC (OI978_08640); bifunctional aspartokinase / homoserine dehydrogenase 1: thrA (OI978_03320); bifunctional aspartokinase / homoserine dehydrogenase 2: OI978_07170.
Step 2: 4-Phospho-L-aspartate => L-Aspartate 4-semialdehyde. L-Aspartate 4-semialdehyde + Orthophosphate + NADP+ <=> 4-Phospho-L-aspartate + NADPH + H+ (R02291, EC 1.2.1.11). Catalysed by aspartate-semialdehyde dehydrogenase: asd (OI978_07805).
Step 3: L-Aspartate 4-semialdehyde => (2S,4S)-4-Hydroxy-2,3,4,5-tetrahydrodipicolinate. L-Aspartate 4-semialdehyde + Pyruvate <=> (2S,4S)-4-Hydroxy-2,3,4,5-tetrahydrodipicolinate + H2O (R10147, EC 4.3.3.7). Catalysed by 4-hydroxy-tetrahydrodipicolinate synthase: dapA (OI978_14300), dapA (OI978_19245).
Step 4: (2S,4S)-4-Hydroxy-2,3,4,5-tetrahydrodipicolinate => 2,3,4,5-Tetrahydrodipicolinate. 2,3,4,5-Tetrahydrodipicolinate + NAD+ + H2O <=> (2S,4S)-4-Hydroxy-2,3,4,5-tetrahydrodipicolinate + NADH + H+ (R04198, EC 1.17.1.8). Catalysed by 4-hydroxy-tetrahydrodipicolinate reductase: dapB (OI978_03195). Alternatively: 2,3,4,5-Tetrahydrodipicolinate + NADP+ + H2O <=> (2S,4S)-4-Hydroxy-2,3,4,5-tetrahydrodipicolinate + NADPH + H+ (R04199, EC 1.17.1.8). Catalysed by 4-hydroxy-tetrahydrodipicolinate reductase: dapB.
Step 5: 2,3,4,5-Tetrahydrodipicolinate => N-Succinyl-2-L-amino-6-oxoheptanedioate. Succinyl-CoA + 2,3,4,5-Tetrahydrodipicolinate + H2O <=> CoA + N-Succinyl-2-L-amino-6-oxoheptanedioate (R04365, EC 2.3.1.117). Catalysed by 2,3,4,5-tetrahydropyridine-2,6-dicarboxylate N-succinyltransferase: dapD (OI978_12435).
Step 6: N-Succinyl-2-L-amino-6-oxoheptanedioate <=> N-Succinyl-LL-2,6-diaminoheptanedioate. N-Succinyl-LL-2,6-diaminoheptanedioate + 2-Oxoglutarate <=> N-Succinyl-2-L-amino-6-oxoheptanedioate + L-Glutamate (R04475, EC 2.6.1.17). Catalysed by acetylornithine/N-succinyldiaminopimelate aminotransferase: OI978_08135.
Step 7: N-Succinyl-LL-2,6-diaminoheptanedioate => LL-2,6-Diaminoheptanedioate. N-Succinyl-LL-2,6-diaminoheptanedioate + H2O <=> Succinate + LL-2,6-Diaminoheptanedioate (R02734, EC 3.5.1.18). Catalysed by succinyl-diaminopimelate desuccinylase: dapE (OI978_14340).
Step 8: LL-2,6-Diaminoheptanedioate <=> meso-2,6-Diaminoheptanedioate (R02735, EC 5.1.1.7). Catalysed by diaminopimelate epimerase: dapF (OI978_05665).
Step 9: meso-2,6-Diaminoheptanedioate => L-Lysine. meso-2,6-Diaminoheptanedioate <=> L-Lysine + CO2 (R00451, EC 4.1.1.20). Catalysed by diaminopimelate decarboxylase: lysA (OI978_12200), OI978_23835.

Further reactions
meso-2,6-Diaminoheptanedioate => UDP-N-acetylmuramoyl-L-alanyl-gamma-D-glutamyl-meso-2,6-diaminopimelate. ATP + UDP-N-acetylmuramoyl-L-alanyl-D-glutamate + meso-2,6-Diaminoheptanedioate <=> ADP + Orthophosphate + UDP-N-acetylmuramoyl-L-alanyl-gamma-D-glutamyl-meso-2,6-diaminopimelate (R02788, EC 6.3.2.13). Catalysed by UDP-N-acetylmuramoyl-L-alanyl-D-glutamate--2,6-diaminopimelate ligase: murE (OI978_02970).
UDP-N-acetylmuramoyl-L-alanyl-gamma-D-glutamyl-meso-2,6-diaminopimelate => UDP-N-acetylmuramoyl-L-alanyl-D-glutamyl-6-carboxy-L-lysyl-D-alanyl-D-alanine. ATP + UDP-N-acetylmuramoyl-L-alanyl-gamma-D-glutamyl-meso-2,6-diaminopimelate + D-Alanyl-D-alanine <=> ADP + Orthophosphate + UDP-N-acetylmuramoyl-L-alanyl-D-glutamyl-6-carboxy-L-lysyl-D-alanyl-D-alanine (R04617, EC 6.3.2.10). Catalysed by UDP-N-acetylmuramoyl-tripeptide--D-alanyl-D-alanine ligase: murF (OI978_02965).
L-Homoserine <=> L-Aspartate 4-semialdehyde. L-Homoserine + NAD+ <=> L-Aspartate 4-semialdehyde + NADH + H+ (R01773, EC 1.1.1.3). Catalysed by bifunctional aspartokinase / homoserine dehydrogenase 1: thrA; bifunctional aspartokinase / homoserine dehydrogenase 2: OI978_07170.
L-Homoserine <=> L-Aspartate 4-semialdehyde. L-Homoserine + NADP+ <=> L-Aspartate 4-semialdehyde + NADPH + H+ (R01775, EC 1.1.1.3). Catalysed by bifunctional aspartokinase / homoserine dehydrogenase 1: thrA; bifunctional aspartokinase / homoserine dehydrogenase 2: OI978_07170.

Modules complete in this genome
Lysine biosynthesis, succinyl-DAP pathway, aspartate => lysine (M00016)
